Chorismate biosynthesis in Halodesulfovibrio marinisediminis DSM 17456

Class: Metabolic intermediate biosynthesis. Proteins placed by automatic annotation (unreviewed entries).

Sub-pathway: chorismate from D-erythrose 4-phosphate and phosphoenolpyruvate
Step 3 of 7: 3-dehydroquinate dehydratase (EC 4.2.1.10). Genes: aroQ (SAMN02745161_0746, A0A1N6E6H1)
  3-dehydroquinate = 3-dehydroshikimate + H2O [RHEA:21096]
Step 4 of 7: shikimate dehydrogenase (NADP(+)) (EC 1.1.1.25). Genes: aroE (SAMN02745161_1070, A0A1N6F348)
  shikimate + NADP(+) = 3-dehydroshikimate + NADPH + H(+) [RHEA:17737]
Step 5 of 7: shikimate kinase (EC 2.7.1.71). Genes: aroK (SAMN02745161_2824, A0A1N6IK63), aroK (SAMN02745161_2935, A0A1N6IU72)
  shikimate + ATP = 3-phosphoshikimate + ADP + H(+) [RHEA:13121]
Step 6 of 7: 3-phosphoshikimate 1-carboxyvinyltransferase (EC 2.5.1.19). Genes: aroA (SAMN02745161_1662, A0A1N6GKR9)
  3-phosphoshikimate + phosphoenolpyruvate = 5-O-(1-carboxyvinyl)-3-phosphoshikimate + phosphate [RHEA:21256]
Step 7 of 7: chorismate synthase (EC 4.2.3.5). Genes: aroC (SAMN02745161_2822, A0A1N6IJY4)
  5-O-(1-carboxyvinyl)-3-phosphoshikimate = chorismate + phosphate [RHEA:21020]
